L-proline degradation into L-glutamate in Paracoccus sanguinis

Class: Amino-acid degradation. Proteins placed by automatic annotation (unreviewed entries).

Sub-pathway: L-glutamate from L-proline
Step 2 of 2: L-glutamate gamma-semialdehyde dehydrogenase (EC 1.2.1.88); proline dehydrogenase (EC 1.5.5.2). Genes: SAMN05444276_101132 (A0A1H2QUN6)
  L-glutamate 5-semialdehyde + NAD(+) + H2O = L-glutamate + NADH + 2 H(+) [RHEA:30235]
  L-proline + a quinone = (S)-1-pyrroline-5-carboxylate + a quinol + H(+) [RHEA:23784]
